Organism: Aquisalinus flavus. Proteins placed by automatic annotation (unreviewed entries).

Sub-pathway: L-tryptophan from chorismate
Step 1 of 5: anthranilate synthase (EC 4.1.3.27). Genes: trpE (GCM10011342_11040, A0A8J2V2R8)
  chorismate + L-glutamine = anthranilate + pyruvate + L-glutamate + H(+) [RHEA:21732]
Step 2 of 5: anthranilate phosphoribosyltransferase (EC 2.4.2.18). Genes: trpD (GCM10011342_11080, A0A8J2V5M0)
  N-(5-phospho-beta-D-ribosyl)anthranilate + diphosphate = 5-phospho-alpha-D-ribose 1-diphosphate + anthranilate [RHEA:11768]
Step 3 of 5: phosphoribosylanthranilate isomerase (EC 5.3.1.24). Genes: trpF (GCM10011342_26990, A0A8J2V7U3)
  N-(5-phospho-beta-D-ribosyl)anthranilate = 1-(2-carboxyphenylamino)-1-deoxy-D-ribulose 5-phosphate [RHEA:21540]
Step 4 of 5: indole-3-glycerol-phosphate synthase (EC 4.1.1.48). Genes: trpC (GCM10011342_11090, A0A8J2V7A3)
  1-(2-carboxyphenylamino)-1-deoxy-D-ribulose 5-phosphate + H(+) = (1S,2R)-1-C-(indol-3-yl)glycerol 3-phosphate + CO2 + H2O [RHEA:23476]
Step 5 of 5: tryptophan synthase (EC 4.2.1.20). Genes: trpA (GCM10011342_26950, A0A8J2V6D2), trpB (GCM10011342_26980, A0A8J2V6P9)
  (1S,2R)-1-C-(indol-3-yl)glycerol 3-phosphate + L-serine = D-glyceraldehyde 3-phosphate + L-tryptophan + H2O [RHEA:10532]

Pathway: L-tryptophan biosynthesis (amino-acid biosynthesis) in Aquisalinus flavus.
